Organism: Fragaria vesca
Source: MapMan bin assignment (PLAZA 5.0)

Genes assigned to this bin (2):
- FvH4_1g13011
- FvH4_3g26020

MapMan bin: Coenzyme metabolism > coenzyme A biosynthesis > phosphopantetheine adenylyl transferase
Identifier: 7.4.5
Parent bin: Coenzyme metabolism > coenzyme A biosynthesis
